Photosystem I in Dehalogenimonas etheniformans GP

Genome GCF_014672715.2 (Chloroflexota); 1 of 17 orthologous groups present.

- Ycf37, Photosystem I assembly protein Ycf37, contains TPR repeats (COG5714): HX448_RS00170 (WP_102330854.1, 267 aa)
Not found in this genome: PsaA (COG5701), PsaB (COG5702), PsaC (COG5703), PsaD (COG5704), PsaE (COG5705), PsaF (COG5706), PsaI (COG5707), PsaJ (COG5708), PsaK (COG5709), PsaL (COG5710), PsaM (COG5711), Ycf4 (COG5712), Ycf3 (COG5713), Ycf33 (COG5715), LHCA5 (COG5743), PsaX (COG5745)
